Organism: Eragrostis curvula
Source: MapMan bin assignment (PLAZA 5.0)

Genes assigned to this bin (1):
- EJB05_49008

MapMan bin: Secondary metabolism > betaines > glycinebetaine biosynthesis > betaine-aldehyde dehydrogenase
Identifier: 9.3.1.2
Parent bin: Secondary metabolism > betaines > glycinebetaine biosynthesis
